Erwinia amylovora FB65
======================

Carbohydrate-active enzymes of this genome, by CAZy family (locus or protein name [GenBank protein]).
Taxonomy ID: 552
Lineage: cellular organisms; Bacteria; Pseudomonadati; Pseudomonadota; Gammaproteobacteria; Enterobacterales; Erwiniaceae; Erwinia
Glycoside Hydrolases (GH) in 36 proteins; GlycosylTransferases (GT) in 48 proteins; Polysaccharide Lyases (PL) in 2 proteins; Carbohydrate Esterases (CE) in 3 proteins; Auxiliary Activitys (AA) in 1 proteins; Carbohydrate-Binding Modules (CBM) in 9 proteins

GH1 (2): ACEY2P_14615 [XYO76531.1]; ACEY2P_14620 [XYO76532.1]
GH2 (1): ACEY2P_12615 [XYO76176.1]
GH3 (2): ACEY2P_09910 (NagZ) [XYO75686.1]; ACEY2P_11065 (BglX) [XYO75896.1]
GH8 (1): ACEY2P_16875 [XYO78686.1]
GH13 (3): ACEY2P_08245 [XYO78498.1]; ACEY2P_16265 [XYO76831.1]; ACEY2P_07005 (AmyA) [XYO78277.1]
GH15 (1): ACEY2P_11100 [XYO75902.1]
GH19 (2): ACEY2P_14285 [XYO76470.1]; ACEY2P_14265 (fragment) [XYO76466.1]
GH20 (1): ACEY2P_15240 [XYO76642.1]
GH23 (4): ACEY2P_14210 (MltC) [XYO76458.1]; ACEY2P_03175 (SltY) [XYO78570.1]; ACEY2P_04785 (MltF) [XYO77875.1]; ACEY2P_09645 (EmtA) [XYO75638.1]
GH23+CBM50+CBM50 (1): ACEY2P_12965 (MltD) [XYO76242.1]
GH28 (1): ACEY2P_06840 [XYO78250.1]
GH32 (2): ACEY2P_09330 [XYO75577.1]; ACEY2P_08460 (fragment) [XYO78538.1]
GH37 (2): ACEY2P_09625 (TreA) [XYO75634.1]; ACEY2P_01815 [XYO77344.1]
GH43 (1): ACEY2P_03695 [XYO77682.1]
GH68 (1): ACEY2P_17290 [XYO77022.1]
GH73 (2): ACEY2P_10030 (FlgJ) [XYO75709.1]; ACEY2P_04565 (FlgJ) [XYO77836.1]
GH77 (1): ACEY2P_16285 (MalQ) [XYO76834.1]
GH102 (1): ACEY2P_13565 (MltA) [XYO76341.1]
GH103 (1): ACEY2P_13170 (MltB) [XYO76268.1]
GH186 (2): ACEY2P_05990 [XYO78096.1]; ACEY2P_10170 [XYO75736.1]
GHnc (2): ACEY2P_14270 [XYO76467.1]; ACEY2P_13325 [XYO76298.1]
GT2 (11): ACEY2P_07130 [XYO78606.1]; ACEY2P_10165 (MdoH) [XYO75735.1]; ACEY2P_11820 (ArnC) [XYO76026.1]; ACEY2P_06600 [XYO78209.1]; ACEY2P_16895 (BcsA) [XYO76947.1]; ACEY2P_01555 [XYO77300.1]; ACEY2P_00445 [XYO77112.1]; ACEY2P_06515 [XYO78192.1]; ACEY2P_12450 [XYO76146.1]; ACEY2P_06530 [XYO78195.1]; ACEY2P_00405 [XYO77104.1]
GT4 (6): ACEY2P_06545 [XYO78198.1]; ACEY2P_00420 [XYO77107.1]; ACEY2P_00425 [XYO77108.1]; ACEY2P_06525 [XYO78194.1]; ACEY2P_00455 [XYO77114.1]; ACEY2P_06605 [XYO78210.1]
GT5 (1): ACEY2P_16330 (GlgA) [XYO76843.1]
GT8 (1): ACEY2P_06845 [XYO78251.1]
GT9 (5): ACEY2P_00440 [XYO77111.1]; ACEY2P_00415 [XYO77106.1]; ACEY2P_00430 (RfaQ) [XYO77109.1]; ACEY2P_00465 (RfaF) [XYO77116.1]; ACEY2P_00460 (RfaC) [XYO77115.1]
GT19 (1): ACEY2P_04130 (LpxB) [XYO77757.1]
GT20 (2): ACEY2P_07175 (OtsA) [XYO78305.1]; ACEY2P_06010 [XYO78100.1]
GT26 (1): ACEY2P_00915 (WecG) [XYO77200.1]
GT28 (1): ACEY2P_03490 (MurG) [XYO77643.1]
GT30 (1): ACEY2P_00410 (WaaA) [XYO77105.1]
GT35 (2): ACEY2P_16290 (MalP) [XYO76835.1]; ACEY2P_16325 (GlgP) [XYO76842.1]
GT41 (1): ACEY2P_04465 [XYO77816.1]
GT51 (3): ACEY2P_03955 (MrcB) [XYO77727.1]; ACEY2P_15510 (MtgA) [XYO76691.1]; ACEY2P_16215 (MrcA) [XYO76821.1]
GT56 (1): ACEY2P_00905 [XYO77198.1]
GT81 (1): ACEY2P_09885 [XYO75681.1]
GT83 (1): ACEY2P_11805 (ArnT) [XYO76023.1]
GT107+GT107 (1): ACEY2P_04620 [XYO77847.1]
GT111+GT8 (1): ACEY2P_06590 [XYO78207.1]
GT119 (2): ACEY2P_03485 (FtsW) [XYO77642.1]; ACEY2P_11685 (MrdB) [XYO76001.1]
GT120 (1): ACEY2P_00910 (WzyE) [XYO77199.1]
GT121 (1): ACEY2P_00450 [XYO77113.1]
GT122 (1): ACEY2P_06520 [XYO78193.1]
GTnc (1): ACEY2P_11050 [XYO75893.1]
PL1 (1): ACEY2P_13855 [XYO76392.1]
PL3 (1): ACEY2P_14320 [XYO76476.1]
CE4 (1): ACEY2P_12920 (PuuE) [XYO76235.1]
CE9 (1): ACEY2P_11545 (NagA) [XYO75979.1]
CE11 (1): ACEY2P_03520 (LpxC) [XYO77649.1]
AA10+CBM73 (1): ACEY2P_03545 (GbpA) [XYO77654.1]
CBM5 (1): ACEY2P_06295 [XYO78152.1]
CBM48+GH13 (2): ACEY2P_16345 (GlgB) [XYO76846.1]; ACEY2P_16340 (GlgX) [XYO76845.1]
CBM50 (3): ACEY2P_12415 (LysM) [XYO76139.1]; ACEY2P_13345 (NlpD) [XYO78663.1]; ACEY2P_07350 (MepM) [XYO78338.1]
CBM50+CBM50 (1): ACEY2P_02245 (AmiB) [XYO78563.1]